Organism: Quercus lobata
Source: MapMan bin assignment (PLAZA 5.0)

Genes assigned to this bin (1):
- DELTA-ADR (delta-adaptin)

MapMan bin: Vesicle trafficking > post-Golgi trafficking > clathrin coated vesicle (CCV) machinery > AP-3 cargo adaptor complex > large subunit delta (AP3D)
Identifier: 22.3.1.4.1
Parent bin: Vesicle trafficking > post-Golgi trafficking > clathrin coated vesicle (CCV) machinery > AP-3 cargo adaptor complex
